Siroheme biosynthesis in Tumebacillus flagellatus

Class: Porphyrin-containing compound metabolism. Proteins placed by automatic annotation (unreviewed entries).

Sub-pathway: sirohydrochlorin from precorrin-2
Step 1 of 1: precorrin-2 dehydrogenase (EC 1.3.1.76). Genes: EL26_22165 (A0A074LJ92)
  precorrin-2 + NAD(+) = sirohydrochlorin + NADH + 2 H(+) [RHEA:15613]
